# Cobalamin transport and metabolism - Xanthomonas fragariae
KEGG pathway xfr04980
Organism: Xanthomonas fragariae (Prokaryotes > Bacteria > other Gammaproteobacteria > Xanthomonas)
Derived from the reference map by orthology, which does not show that the pathway is active here.
Class: Organismal Systems > Digestive system

Interactions and regulation (reference wiring, genes placed by orthology)
  BER92_04760 [MMAB] activates Cob(II)alamin by binding.

Genes
  BER92_04760: ATP:cob(I)alamin adenosyltransferase [K00798; EC 2.5.1.17]
  BER92_08180: methionine synthase [K00548; EC 2.1.1.13]
  BER92_08185: 5-methyltetrahydrofolate--homocysteine methyltransferase [K00548; EC 2.1.1.13]
